Fatty acid degradation - Neisseria animalis
KEGG pathway naq00071
Organism: Neisseria animalis (Prokaryotes > Bacteria > Betaproteobacteria > Neisseria)
The steps and any description are KEGG's general ones. This genome's genes are matched to them by orthology.
Class: Metabolism > Lipid metabolism

Reactions
* Hexadecanoic acid <=> Palmitoyl-CoA. ATP + Hexadecanoic acid + CoA <=> AMP + Palmitoyl-CoA + Diphosphate (R01280, EC 6.2.1.3). Catalysed by long-chain-fatty-acid---CoA ligase: D0T90_10580, D0T90_10645.
* Primary alcohol <=> Aldehyde. Primary alcohol + NAD+ <=> Aldehyde + NADH + H+ (R00623, EC 1.1.1.1). Catalysed by S-(hydroxymethyl)glutathione dehydrogenase / alcohol dehydrogenase: D0T90_00265; alcohol dehydrogenase, propanol-preferring: adhP (D0T90_07365).
* Aldehyde <=> Fatty acid. Aldehyde + NAD+ + H2O <=> Fatty acid + NADH + H+ (R00631, EC 1.2.1.3). Catalysed by aldehyde dehydrogenase (NAD+): D0T90_07360.

Modules complete in this genome
* beta-Oxidation, acyl-CoA synthesis (M00086)
